Polypeptide chain elongation in Choanephora cucurbitarum

Class: Protein biosynthesis. Proteins placed by automatic annotation (unreviewed entries).

Member. Genes: tef3_2 (A0J61_08527, A0A1C7N2Y8), tef3_0 (A0J61_07632, A0A1C7N5A9), tef3_1 (A0J61_02849, A0A1C7NPC4)
  ATP + H2O = ADP + phosphate + H(+) [RHEA:13065]
Other members. Genes: MEF1 (A0J61_09304, A0A1C7N0H3)
